Organism: Palleronia pelagia. Proteins placed by automatic annotation (unreviewed entries).

Sub-pathway: GMP from XMP (L-Gln route)
Step 1 of 1: GMP synthase (glutamine-hydrolyzing) (EC 6.3.5.2). Genes: guaA (SAMN04488011_101718, A0A1H8BW32)
  XMP + L-glutamine + ATP + H2O = GMP + L-glutamate + AMP + diphosphate + 2 H(+) [RHEA:11680]

Pathway: GMP biosynthesis (purine metabolism) in Palleronia pelagia.
